DNA damage response > DNA damage sensing and signalling > DNA damage checkpoint activation > 9-1-1 DNA damage sensor complex > component RAD9
Spirodela polyrhiza, MapMan bin assignment (PLAZA 5.0)

Identifier: 14.1.3.2.1
Parent bin: DNA damage response > DNA damage sensing and signalling > DNA damage checkpoint activation > 9-1-1 DNA damage sensor complex

Genes assigned to this bin (1):
- Spipo6G0046400
